Organism: Glycocaulis alkaliphilus 6B-8, genome GCF_004000605.1 (Alphaproteobacteria); 11 of 14 orthologous groups of one pathway present.

- GlnS, Glutamyl-tRNA synthetase (COG0008; EC 6.1.1.17): X907_RS01965 (WP_127565385.1, 303 aa), X907_RS07305 (WP_127566694.1, 448 aa), X907_RS08675 (WP_127567114.1, 482 aa)
  tRNA(Glu) + L-glutamate + ATP = L-glutamyl-tRNA(Glu) + AMP + diphosphate
- HemB, Delta-aminolevulinic acid dehydratase (porphobilinogen synthase) (COG0113; EC 4.2.1.24): X907_RS08280 (WP_127566970.1, 327 aa)
  2 5-aminolevulinate = porphobilinogen + 2 H2O + H(+)
- HemC, Porphobilinogen deaminase (COG0181; EC 2.5.1.61): X907_RS14240 (WP_233352421.1, 322 aa)
  4 porphobilinogen + H2O = hydroxymethylbilane + 4 NH4(+)
- HemD, Uroporphyrinogen-III synthase (COG1587; EC 4.2.1.75): X907_RS14235 (WP_127569138.1, 242 aa)
  hydroxymethylbilane = uroporphyrinogen III + H2O
- HemE, Uroporphyrinogen-III decarboxylase (COG0407; EC 4.1.1.37): X907_RS00350 (WP_127565088.1, 341 aa)
  uroporphyrinogen III + 4 H(+) = coproporphyrinogen III + 4 CO2
- HemF, Coproporphyrinogen III oxidase, oxygen-dependent (COG0408; EC 1.3.3.3): X907_RS02035 (WP_233352482.1, 302 aa)
  coproporphyrinogen III + O2 + 2 H(+) = protoporphyrinogen IX + 2 CO2 + 2 H2O
- HemN, Coproporphyrinogen III oxidase, SAM-dependent (COG0635; EC 1.3.98.3): X907_RS00590 (WP_127565132.1, 381 aa)
  coproporphyrinogen III + 2 S-adenosyl-L-methionine = protoporphyrinogen IX + 2 5'-deoxyadenosine + 2 L-methionine + 2 CO2
- HemY, Protoporphyrinogen IX oxidase (COG1232; EC 1.3.3.4): X907_RS10890 (WP_127567900.1, 340 aa)
  protoporphyrinogen IX + 3 O2 = protoporphyrin IX + 3 H2O2
- HemJ, Protoporphyrinogen oxidase HemJ (COG1981; EC 1.3.99.-): X907_RS00360 (WP_233352437.1, 148 aa), X907_RS12795 (WP_127568610.1, 175 aa)
- HemH, Protoheme ferro-lyase (ferrochelatase) (COG0276; EC 4.99.1.1): X907_RS00355 (WP_127565089.1, 354 aa)
- CysG2, Siroheme synthase (precorrin-2 oxidase/ferrochelatase domain) (COG1648; EC 1.3.1.76): X907_RS09405 (WP_127567371.1, 472 aa)
  precorrin-2 + NAD(+) = sirohydrochlorin + NADH + 2 H(+)
Not found in this genome: HemA (COG0373), HemL (COG0001), FldA (COG0716)

Pathway or system: Heme biosynthesis.
